Lipoate biosynthesis in Desulfobacter BMAN-1

Genome GCA_028768525.1 (Thermodesulfobacteriota); 3 of 3 orthologous groups present.

- LipA, Lipoate synthase (COG0320; EC 2.8.1.8): HUN04_00415 (WDP88291.1, 297 aa)
  [[Fe-S] cluster scaffold protein carrying a second [4Fe-4S](2+) cluster] + N(6)-octanoyl-L-lysyl-[protein] + 2 oxidized [2Fe-2S]-[ferredoxin] + 2 S-adenosyl-L-methionine + 4 H(+) = [[Fe-S] cluster scaffold protein] + N(6)-[(R)-dihydrolipoyl]-L-lysyl-[protein] + 4 Fe(3+) + 2 hydrogen sulfide + 2 5'-deoxyadenosine + 2 L-methionine + 2 reduced [2Fe-2S]-[ferredoxin]
- LipB, Lipoate-protein ligase B (COG0321; EC 2.3.1.181): HUN04_00410 (WDP88290.1, 243 aa)
  octanoyl-[ACP] + L-lysyl-[protein] = N(6)-octanoyl-L-lysyl-[protein] + holo-[ACP] + H(+)
- LplA, Lipoate-protein ligase A (COG0095; EC 6.3.1.20): HUN04_11075 (WDP90214.1, 211 aa)
  L-lysyl-[lipoyl-carrier protein] + (R)-lipoate + ATP = N(6)-[(R)-lipoyl]-L-lysyl-[lipoyl-carrier protein] + AMP + diphosphate + H(+)
